Protoporphyrin-IX biosynthesis in Micromonospora echinaurantiaca

Class: Porphyrin-containing compound metabolism. Proteins placed by automatic annotation (unreviewed entries).

Sub-pathway: 5-aminolevulinate from L-glutamyl-tRNA(Glu)
Step 1 of 2: glutamyl-tRNA reductase (EC 1.2.1.70). Genes: hemA (GA0070609_5226, A0A1C5K173)
  (S)-4-amino-5-oxopentanoate + tRNA(Glu) + NADP(+) = L-glutamyl-tRNA(Glu) + NADPH + H(+) [RHEA:12344]
Step 2 of 2: glutamate-1-semialdehyde 2,1-aminomutase (EC 5.4.3.8). Genes: hemL (GA0070609_6181, A0A1C5KC65)
  (S)-4-amino-5-oxopentanoate = 5-aminolevulinate [RHEA:14265]

Sub-pathway: coproporphyrinogen-III from 5-aminolevulinate
Step 1 of 4: porphobilinogen synthase (EC 4.2.1.24). Genes: GA0070609_5223 (A0A1C5K0H6)
  2 5-aminolevulinate = porphobilinogen + 2 H2O + H(+) [RHEA:24064]
Step 4 of 4: uroporphyrinogen decarboxylase (EC 4.1.1.37). Genes: hemE (GA0070609_4196, A0A1C5J8M6)
  uroporphyrinogen III + 4 H(+) = coproporphyrinogen III + 4 CO2 [RHEA:19865]
